NAD(+) biosynthesis in Lapidilactobacillus dextrinicus DSM 20335

Class: Cofactor biosynthesis. Proteins placed by automatic annotation (unreviewed entries).

Sub-pathway: nicotinate D-ribonucleotide from nicotinate
Step 1 of 1: nicotinate phosphoribosyltransferase (EC 6.3.4.21). Genes: FC84_GL000840 (A0A0R2BIE2)
  5-phospho-alpha-D-ribose 1-diphosphate + nicotinate + ATP + H2O = nicotinate beta-D-ribonucleotide + ADP + phosphate + diphosphate [RHEA:36163]

Sub-pathway: deamido-NAD(+) from nicotinate D-ribonucleotide
Step 1 of 1: nicotinate-nucleotide adenylyltransferase (EC 2.7.7.18). Genes: nadD (FC84_GL001215, A0A0R2BG16)
  nicotinate beta-D-ribonucleotide + ATP + H(+) = deamido-NAD(+) + diphosphate [RHEA:22860]

Sub-pathway: NAD(+) from deamido-NAD(+) (ammonia route)
Step 1 of 1: NAD(+) synthase (EC 6.3.1.5). Genes: nadE (FC84_GL000839, A0A0R2BL73)
  deamido-NAD(+) + NH4(+) + ATP = AMP + diphosphate + NAD(+) + H(+) [RHEA:21188]
